Organism: Cucumis sativus
Source: MapMan bin assignment (MapMan store resource 536)

Genes assigned to this bin (2):
- csav3_6g047270
- csav3_3g000720

MapMan bin: Protein homeostasis > ubiquitin-proteasome system > 26S proteasome > 19S regulatory particle > base subcomplex > regulatory component RPN10
Identifier: 19.2.5.2.1.9
Parent bin: Protein homeostasis > ubiquitin-proteasome system > 26S proteasome > 19S regulatory particle > base subcomplex
